EMBL GEMs Flaviramulus ichthyoenteri Th78: Anaplerotic Reactions
Organism: Flaviramulus ichthyoenteri Th78
5 reactions and 8 genes.
The model file names no subsystems; reactions are grouped by the subsystem or pathway that their identifiers have in BiGG, VMH, KEGG or MetaCyc, so a group may be only a fragment of its pathway.

1. Malic enzyme (NADP), EC 1.1.1.40
   L-Malate + NADP+ => CO2 + NADPH + Pyruvate  (cytosol)
   Genes: WP_034042891.1

2. Inorganic diphosphatase, EC 3.6.1.1
   H2O + Diphosphate => H+ + 2 Phosphate  (cytosol)
   Genes: WP_034039968.1 or WP_034040611.1 or WP_034041431.1 or WP_034043169.1

3. Inorganic triphosphatase, EC 3.6.1.25
   H2O + Inorganic triphosphate => H+ + Phosphate + Diphosphate  (cytosol)
   Genes: WP_034039968.1 or WP_034041431.1

4. Phosphoenolpyruvate carboxylase, EC 4.1.1.31
   CO2 + H2O + Phosphoenolpyruvate => H+ + Oxaloacetate + Phosphate  (cytosol)
   Genes: WP_034042097.1

5. Phosphoenolpyruvate carboxykinase, EC 4.1.1.49
   ATP + Oxaloacetate => ADP + CO2 + Phosphoenolpyruvate  (cytosol)
   Genes: WP_034040355.1 or WP_034041882.1